# Peptidoglycan biosynthesis - Weissella soli
KEGG pathway wso00550
Organism: Weissella soli (Prokaryotes > Bacteria > Bacilli > Weissella)
Projected from a reference pathway through KEGG orthologs, so not all of it need apply to this organism.
Only part of this genome's gene assignments is listed here.
Class: Metabolism > Glycan biosynthesis and metabolism

[Reactions]
UDP-N-acetyl-alpha-D-glucosamine => UDP-N-acetyl-3-(1-carboxyvinyl)-D-glucosamine. Phosphoenolpyruvate + UDP-N-acetyl-alpha-D-glucosamine <=> UDP-N-acetyl-3-(1-carboxyvinyl)-D-glucosamine + Orthophosphate (R00660, EC 2.5.1.7). Catalysed by UDP-N-acetylglucosamine 1-carboxyvinyltransferase: murA (WSWS_01378).
UDP-N-acetyl-3-(1-carboxyvinyl)-D-glucosamine => UDP-N-acetylmuramate. UDP-N-acetylmuramate + NAD+ <=> UDP-N-acetyl-3-(1-carboxyvinyl)-D-glucosamine + NADH + H+ (R03191, EC 1.3.1.98). Catalysed by UDP-N-acetylmuramate dehydrogenase: murB (WSWS_01140).
UDP-N-acetylmuramate => UDP-N-acetylmuramoyl-L-alanine. ATP + UDP-N-acetylmuramate + L-Alanine <=> ADP + Orthophosphate + UDP-N-acetylmuramoyl-L-alanine (R03193, EC 6.3.2.8). Catalysed by UDP-N-acetylmuramate--alanine ligase: murC (WSWS_00619).
UDP-N-acetylmuramoyl-L-alanine => UDP-N-acetylmuramoyl-L-alanyl-D-glutamate. ATP + UDP-N-acetylmuramoyl-L-alanine + D-Glutamate <=> ADP + Orthophosphate + UDP-N-acetylmuramoyl-L-alanyl-D-glutamate (R02783, EC 6.3.2.9). Catalysed by UDP-N-acetylmuramoylalanine--D-glutamate ligase: murD (WSWS_00477).
UDP-N-acetylmuramoyl-L-alanyl-gamma-D-glutamyl-L-lysine + D-Alanyl-D-alanine => UDPMurNAc(oyl-L-Ala-D-gamma-Glu-L-Lys-D-Ala-D-Ala). ATP + UDP-N-acetylmuramoyl-L-alanyl-gamma-D-glutamyl-L-lysine + D-Alanyl-D-alanine <=> ADP + Orthophosphate + UDPMurNAc(oyl-L-Ala-D-gamma-Glu-L-Lys-D-Ala-D-Ala) (R04573, EC 6.3.2.10). Catalysed by UDP-N-acetylmuramoyl-tripeptide--D-alanyl-D-alanine ligase: murF (WSWS_01332).
UDPMurNAc(oyl-L-Ala-D-gamma-Glu-L-Lys-D-Ala-D-Ala) + di-trans,poly-cis-Undecaprenyl phosphate => MurAc(oyl-L-Ala-D-gamma-Glu-L-Lys-D-Ala-D-Ala)-diphospho-undecaprenol. UDPMurNAc(oyl-L-Ala-D-gamma-Glu-L-Lys-D-Ala-D-Ala) + di-trans,poly-cis-Undecaprenyl phosphate <=> UMP + MurAc(oyl-L-Ala-D-gamma-Glu-L-Lys-D-Ala-D-Ala)-diphospho-undecaprenol (R05629, EC 2.7.8.13). Catalysed by phospho-N-acetylmuramoyl-pentapeptide-transferase: mraY (WSWS_00476).
MurAc(oyl-L-Ala-D-gamma-Glu-L-Lys-D-Ala-D-Ala)-diphospho-undecaprenol => Undecaprenyl-diphospho-N-acetylmuramoyl-(N-acetylglucosamine)-L-alanyl-gamma-D-glutamyl-L-lysyl-D-alanyl-D-alanine. MurAc(oyl-L-Ala-D-gamma-Glu-L-Lys-D-Ala-D-Ala)-diphospho-undecaprenol + UDP-N-acetyl-alpha-D-glucosamine <=> Undecaprenyl-diphospho-N-acetylmuramoyl-(N-acetylglucosamine)-L-alanyl-gamma-D-glutamyl-L-lysyl-D-alanyl-D-alanine + UDP (R05662, EC 2.4.1.227). Catalysed by UDP-N-acetylglucosamine--N-acetylmuramyl-(pentapeptide) pyrophosphoryl-undecaprenol N-acetylglucosamine transferase: murG (WSWS_00478).
Undecaprenyl-diphospho-N-acetylmuramoyl-(N-acetylglucosamine)-L-alanyl-gamma-D-glutamyl-L-lysyl-D-alanyl-D-alanine => Undecaprenyl-diphospho-N-acetylmuramoyl-(N-acetylglucosamine)-L-alanyl-D-isoglutaminyl-L-lysyl-D-alanyl-D-alanine. ATP + Undecaprenyl-diphospho-N-acetylmuramoyl-(N-acetylglucosamine)-L-alanyl-gamma-D-glutamyl-L-lysyl-D-alanyl-D-alanine + Ammonia <=> ADP + Orthophosphate + Undecaprenyl-diphospho-N-acetylmuramoyl-(N-acetylglucosamine)-L-alanyl-D-isoglutaminyl-L-lysyl-D-alanyl-D-alanine (R05030, EC 6.3.5.13). Catalysed by lipid II isoglutaminyl synthase (glutamine-hydrolysing): WSWS_01367; lipid II isoglutaminyl synthase (glutamine-hydrolysing): WSWS_01368.
Undecaprenyl-diphospho-N-acetylmuramoyl-(N-acetylglucosamine)-L-alanyl-gamma-D-glutamyl-L-lysyl-D-alanyl-D-alanine => Undecaprenyl-diphospho-N-acetylmuramoyl-(N-acetylglucosamine)-L-alanyl-gamma-D-glutamyl-L-lysyl-(L-alanyl)-D-alanyl-D-alanine. L-Alanyl-tRNA + Undecaprenyl-diphospho-N-acetylmuramoyl-(N-acetylglucosamine)-L-alanyl-gamma-D-glutamyl-L-lysyl-D-alanyl-D-alanine <=> tRNA(Ala) + Undecaprenyl-diphospho-N-acetylmuramoyl-(N-acetylglucosamine)-L-alanyl-gamma-D-glutamyl-L-lysyl-(L-alanyl)-D-alanyl-D-alanine (R08779, EC 2.3.2.10). Catalysed by serine/alanine adding enzyme: WSWS_00295, murM (WSWS_01363).
Undecaprenyl-diphospho-N-acetylmuramoyl-(N-acetylglucosamine)-L-alanyl-gamma-D-glutamyl-L-lysyl-(L-alanyl)-D-alanyl-D-alanine => Undecaprenyl-diphospho-N-acetylmuramoyl-(N-acetylglucosamine)-L-alanyl-gamma-D-glutamyl-L-lysyl-(L-alanyl-L-alanyl)-D-alanyl-D-alanine. L-Alanyl-tRNA + Undecaprenyl-diphospho-N-acetylmuramoyl-(N-acetylglucosamine)-L-alanyl-gamma-D-glutamyl-L-lysyl-(L-alanyl)-D-alanyl-D-alanine <=> tRNA(Ala) + Undecaprenyl-diphospho-N-acetylmuramoyl-(N-acetylglucosamine)-L-alanyl-gamma-D-glutamyl-L-lysyl-(L-alanyl-L-alanyl)-D-alanyl-D-alanine (R08780, EC 2.3.2.-). Catalysed by alanine adding enzyme: murN (WSWS_00405).
UDP-N-acetylmuramoyl-L-alanyl-D-glutamate => UDP-N-acetylmuramoyl-L-alanyl-gamma-D-glutamyl-meso-2,6-diaminopimelate. ATP + UDP-N-acetylmuramoyl-L-alanyl-D-glutamate + meso-2,6-Diaminoheptanedioate <=> ADP + Orthophosphate + UDP-N-acetylmuramoyl-L-alanyl-gamma-D-glutamyl-meso-2,6-diaminopimelate (R02788, EC 6.3.2.13). Catalysed by UDP-N-acetylmuramoyl-L-alanyl-D-glutamate--2,6-diaminopimelate ligase: murE (WSWS_00541).
UDP-N-acetylmuramoyl-L-alanyl-gamma-D-glutamyl-meso-2,6-diaminopimelate + D-Alanyl-D-alanine => UDP-N-acetylmuramoyl-L-alanyl-D-glutamyl-6-carboxy-L-lysyl-D-alanyl-D-alanine. ATP + UDP-N-acetylmuramoyl-L-alanyl-gamma-D-glutamyl-meso-2,6-diaminopimelate + D-Alanyl-D-alanine <=> ADP + Orthophosphate + UDP-N-acetylmuramoyl-L-alanyl-D-glutamyl-6-carboxy-L-lysyl-D-alanyl-D-alanine (R04617, EC 6.3.2.10). Catalysed by UDP-N-acetylmuramoyl-tripeptide--D-alanyl-D-alanine ligase: murF.
UDP-N-acetylmuramoyl-L-alanyl-D-glutamyl-6-carboxy-L-lysyl-D-alanyl-D-alanine + di-trans,poly-cis-Undecaprenyl phosphate => Undecaprenyl-diphospho-N-acetylmuramoyl-L-alanyl-D-glutamyl-meso-2,6-diaminopimeloyl-D-alanyl-D-alanine. UDP-N-acetylmuramoyl-L-alanyl-D-glutamyl-6-carboxy-L-lysyl-D-alanyl-D-alanine + di-trans,poly-cis-Undecaprenyl phosphate <=> UMP + Undecaprenyl-diphospho-N-acetylmuramoyl-L-alanyl-D-glutamyl-meso-2,6-diaminopimeloyl-D-alanyl-D-alanine (R05630, EC 2.7.8.13). Catalysed by phospho-N-acetylmuramoyl-pentapeptide-transferase: mraY.
Undecaprenyl-diphospho-N-acetylmuramoyl-L-alanyl-D-glutamyl-meso-2,6-diaminopimeloyl-D-alanyl-D-alanine => Undecaprenyl-diphospho-N-acetylmuramoyl-(N-acetylglucosamine)-L-alanyl-D-glutamyl-meso-2,6-diaminopimeloyl-D-alanyl-D-alanine. Undecaprenyl-diphospho-N-acetylmuramoyl-L-alanyl-D-glutamyl-meso-2,6-diaminopimeloyl-D-alanyl-D-alanine + UDP-N-acetyl-alpha-D-glucosamine <=> Undecaprenyl-diphospho-N-acetylmuramoyl-(N-acetylglucosamine)-L-alanyl-D-glutamyl-meso-2,6-diaminopimeloyl-D-alanyl-D-alanine + UDP (R05032, EC 2.4.1.227). Catalysed by UDP-N-acetylglucosamine--N-acetylmuramyl-(pentapeptide) pyrophosphoryl-undecaprenol N-acetylglucosamine transferase: murG.
UDP-N-acetyl-3-(1-carboxyvinyl)-D-glucosamine => UDP-N-acetylmuramate. UDP-N-acetylmuramate + NADP+ <=> UDP-N-acetyl-3-(1-carboxyvinyl)-D-glucosamine + NADPH + H+ (R03192, EC 1.3.1.98). Catalysed by UDP-N-acetylmuramate dehydrogenase: murB.
D-Alanine <=> D-Alanyl-D-alanine. ATP + 2 D-Alanine <=> ADP + Orthophosphate + D-Alanyl-D-alanine (R01150, EC 6.3.2.4). Catalysed by D-alanine-D-alanine ligase: WSWS_00049.
di-trans,poly-cis-Undecaprenol => di-trans,poly-cis-Undecaprenyl phosphate. ATP + di-trans,poly-cis-Undecaprenol <=> ADP + di-trans,poly-cis-Undecaprenyl phosphate (R05626, EC 2.7.1.66). Catalysed by undecaprenol kinase: WSWS_00636.
trans,trans-Farnesyl diphosphate => di-trans,poly-cis-Undecaprenyl diphosphate. trans,trans-Farnesyl diphosphate + 8 Isopentenyl diphosphate <=> di-trans,poly-cis-Undecaprenyl diphosphate + 8 Diphosphate (R06447, EC 2.5.1.31). Catalysed by undecaprenyl diphosphate synthase: uppS (WSWS_00331).
di-trans,poly-cis-Undecaprenyl diphosphate => di-trans,poly-cis-Undecaprenyl phosphate. di-trans,poly-cis-Undecaprenyl diphosphate + H2O <=> di-trans,poly-cis-Undecaprenyl phosphate + Orthophosphate (R05627, EC 3.6.1.27). Catalysed by undecaprenyl-diphosphatase: bacA (WSWS_01485); undecaprenyl-diphosphatase: bcrC (WSWS_00082).

[Other genes on the map]
WSWS_00524: Putative lipid II flippase FtsW [K03588; EC 2.4.99.28]
mrcA (WSWS_00572): Penicillin-binding protein 1A [K05366; EC 2.4.99.28, 3.4.16.4]
dacC (WSWS_00015): Serine-type D-Ala-D-Ala carboxypeptidase [K07258; EC 3.4.16.4]
vanY (WSWS_01534): Serine-type D-Ala-D-Ala carboxypeptidase [K07260; EC 3.4.17.14]
WSWS_00475: Penicillin-binding protein 2B [K08724]
WSWS_01116: Penicillin-binding protein 1A [K12555; EC 2.4.99.28, 3.4.16.4]
penA (WSWS_01314): penicillin-binding protein A [K21465]
